A KEGG organism pathway
Organism: Sphingomonas sanxanigenens (Prokaryotes > Bacteria > Alphaproteobacteria > Sphingomonas)
Projected from a reference pathway through KEGG orthologs, so not all of it need apply to this organism.

## Genes
* NX02_16890: decarboxylase [K01581; EC 4.1.1.17]
* NX02_00405: ubiquinol-cytochrome [K00411; EC 7.1.1.8]

The pathway described above: Efferocytosis - Sphingomonas sanxanigenens
KEGG pathway ssan04148
Class: Cellular Processes > Transport and catabolism
